Fatty acid biosynthesis - Streptomyces nigrescens
KEGG pathway snig00061
Organism: Streptomyces nigrescens (Prokaryotes > Bacteria > Actinomycetota > Streptomyces)
The steps and any description are KEGG's general ones. This genome's genes are matched to them by orthology.
Class: Metabolism > Lipid metabolism

## Fatty acid biosynthesis, initiation (module M00082, partly present)
1) Acetyl-CoA <=> Malonyl-CoA. ATP + Acetyl-CoA + HCO3- <=> ADP + Orthophosphate + Malonyl-CoA (R00742, EC 6.4.1.2). Catalysed by acetyl-CoA/propionyl-CoA/long-chain acyl-CoA carboxylase, biotin carboxylase, biotin carboxyl carrier protein: HEK616_60970.
2) Malonyl-CoA => Malonyl-[acyl-carrier protein]. Malonyl-CoA + Acyl-carrier protein <=> CoA + Malonyl-[acyl-carrier protein] (R01626, EC 2.3.1.39). Catalysed by [acyl-carrier-protein] S-malonyltransferase: HEK616_10890.
3) From the substrate of step 1: Acetyl-CoA => Acetyl-[acyl-carrier protein]. Reaction R01624. No gene is listed for this step.
4) Acetyl-[acyl-carrier protein] + Malonyl-[acyl-carrier protein] => Acetoacetyl-[acp]. Acetyl-[acyl-carrier protein] + Malonyl-[acyl-carrier protein] <=> Acetoacetyl-[acp] + CO2 + Acyl-carrier protein (R04355, EC 2.3.1.179). Catalysed by 3-oxoacyl-[acyl-carrier-protein] synthase II: fabF_1 (HEK616_02500), HEK616_10860, HEK616_65030, HEK616_65050, fabF_5 (HEK616_71100), fabF_2 (HEK616_37630), fabF_3 (HEK616_41600).
  Alternative to steps 3-4: Acetyl-CoA + Malonyl-[acyl-carrier protein] => Acetoacetyl-[acp]. Acetyl-CoA + Malonyl-[acyl-carrier protein] <=> Acetoacetyl-[acp] + CoA + CO2 (R10707, EC 2.3.1.180). Catalysed by 3-oxoacyl-[acyl-carrier-protein] synthase III: fabH1 (HEK616_10880), fabH4 (HEK616_58030), HEK616_21160.

## Further reactions
  Acetoacetyl-[acp] <=> (3R)-3-Hydroxybutanoyl-[acyl-carrier protein]. (3R)-3-Hydroxybutanoyl-[acyl-carrier protein] + NADP+ <=> Acetoacetyl-[acp] + NADPH + H+ (R04533, EC 1.1.1.100). Catalysed by 3-oxoacyl-[acyl-carrier protein] reductase: HEK616_50120, HEK616_53080, HEK616_06820, HEK616_65000, HEK616_74710, HEK616_16450, HEK616_16700, HEK616_18950, HEK616_24230, fabG_3 (HEK616_31190), HEK616_39450, fabG_6 (HEK616_47970), HEK616_58220.
  Butyryl-[acp] + Malonyl-[acyl-carrier protein] => 3-Oxohexanoyl-[acp]. Butyryl-[acp] + Malonyl-[acyl-carrier protein] <=> 3-Oxohexanoyl-[acp] + CO2 + Acyl-carrier protein (R04952, EC 2.3.1.179). Catalysed by 3-oxoacyl-[acyl-carrier-protein] synthase II: fabF_1, HEK616_10860, HEK616_65030, HEK616_65050, fabF_5, fabF_2, fabF_3.
  3-Oxohexanoyl-[acp] <=> (3R)-3-Hydroxyhexanoyl-[acyl-carrier protein]. (3R)-3-Hydroxyhexanoyl-[acyl-carrier protein] + NADP+ <=> 3-Oxohexanoyl-[acp] + NADPH + H+ (R04953, EC 1.1.1.100). Catalysed by 3-oxoacyl-[acyl-carrier protein] reductase: HEK616_50120, HEK616_53080, HEK616_06820, HEK616_65000, HEK616_74710, HEK616_16450, HEK616_16700, HEK616_18950, HEK616_24230, fabG_3, HEK616_39450, fabG_6, HEK616_58220.
  Hexanoyl-[acp] + Malonyl-[acyl-carrier protein] => 3-Oxooctanoyl-[acp]. Hexanoyl-[acp] + Malonyl-[acyl-carrier protein] <=> 3-Oxooctanoyl-[acp] + CO2 + Acyl-carrier protein (R04957, EC 2.3.1.179). Catalysed by 3-oxoacyl-[acyl-carrier-protein] synthase II: fabF_1, HEK616_10860, HEK616_65030, HEK616_65050, fabF_5, fabF_2, fabF_3.
  3-Oxooctanoyl-[acp] <=> (3R)-3-Hydroxyoctanoyl-[acyl-carrier protein]. (3R)-3-Hydroxyoctanoyl-[acyl-carrier protein] + NADP+ <=> 3-Oxooctanoyl-[acp] + NADPH + H+ (R04536, EC 1.1.1.100). Catalysed by 3-oxoacyl-[acyl-carrier protein] reductase: HEK616_50120, HEK616_53080, HEK616_06820, HEK616_65000, HEK616_74710, HEK616_16450, HEK616_16700, HEK616_18950, HEK616_24230, fabG_3, HEK616_39450, fabG_6, HEK616_58220.
  Octanoyl-[acp] + Malonyl-[acyl-carrier protein] => 3-Oxodecanoyl-[acp]. Octanoyl-[acp] + Malonyl-[acyl-carrier protein] <=> 3-Oxodecanoyl-[acp] + CO2 + Acyl-carrier protein (R04960, EC 2.3.1.179). Catalysed by 3-oxoacyl-[acyl-carrier-protein] synthase II: fabF_1, HEK616_10860, HEK616_65030, HEK616_65050, fabF_5, fabF_2, fabF_3.
  3-Oxodecanoyl-[acp] <=> (3R)-3-Hydroxydecanoyl-[acyl-carrier protein]. (3R)-3-Hydroxydecanoyl-[acyl-carrier protein] + NADP+ <=> 3-Oxodecanoyl-[acp] + NADPH (R04534, EC 1.1.1.100). Catalysed by 3-oxoacyl-[acyl-carrier protein] reductase: HEK616_50120, HEK616_53080, HEK616_06820, HEK616_65000, HEK616_74710, HEK616_16450, HEK616_16700, HEK616_18950, HEK616_24230, fabG_3, HEK616_39450, fabG_6, HEK616_58220.
  Decanoyl-[acp] + Malonyl-[acyl-carrier protein] => 3-Oxododecanoyl-[acp]. Decanoyl-[acp] + Malonyl-[acyl-carrier protein] <=> 3-Oxododecanoyl-[acp] + CO2 + Acyl-carrier protein (R04963, EC 2.3.1.179). Catalysed by 3-oxoacyl-[acyl-carrier-protein] synthase II: fabF_1, HEK616_10860, HEK616_65030, HEK616_65050, fabF_5, fabF_2, fabF_3.
  3-Oxododecanoyl-[acp] <=> (3R)-3-Hydroxydodecanoyl-[acyl-carrier protein]. (3R)-3-Hydroxydodecanoyl-[acyl-carrier protein] + NADP+ <=> 3-Oxododecanoyl-[acp] + NADPH + H+ (R04964, EC 1.1.1.100). Catalysed by 3-oxoacyl-[acyl-carrier protein] reductase: HEK616_50120, HEK616_53080, HEK616_06820, HEK616_65000, HEK616_74710, HEK616_16450, HEK616_16700, HEK616_18950, HEK616_24230, fabG_3, HEK616_39450, fabG_6, HEK616_58220.
  Dodecanoyl-[acyl-carrier protein] + Malonyl-[acyl-carrier protein] => 3-Oxotetradecanoyl-[acp]. Dodecanoyl-[acyl-carrier protein] + Malonyl-[acyl-carrier protein] <=> 3-Oxotetradecanoyl-[acp] + CO2 + Acyl-carrier protein (R04726, EC 2.3.1.179). Catalysed by 3-oxoacyl-[acyl-carrier-protein] synthase II: fabF_1, HEK616_10860, HEK616_65030, HEK616_65050, fabF_5, fabF_2, fabF_3.
  3-Oxotetradecanoyl-[acp] <=> (3R)-3-Hydroxytetradecanoyl-[acyl-carrier protein]. (3R)-3-Hydroxytetradecanoyl-[acyl-carrier protein] + NADP+ <=> 3-Oxotetradecanoyl-[acp] + NADPH + H+ (R04566, EC 1.1.1.100). Catalysed by 3-oxoacyl-[acyl-carrier protein] reductase: HEK616_50120, HEK616_53080, HEK616_06820, HEK616_65000, HEK616_74710, HEK616_16450, HEK616_16700, HEK616_18950, HEK616_24230, fabG_3, HEK616_39450, fabG_6, HEK616_58220.
  Tetradecanoyl-[acp] + Malonyl-[acyl-carrier protein] => 3-Oxohexadecanoyl-[acp]. Tetradecanoyl-[acp] + Malonyl-[acyl-carrier protein] <=> 3-Oxohexadecanoyl-[acp] + CO2 + Acyl-carrier protein (R04968, EC 2.3.1.179). Catalysed by 3-oxoacyl-[acyl-carrier-protein] synthase II: fabF_1, HEK616_10860, HEK616_65030, HEK616_65050, fabF_5, fabF_2, fabF_3.
  3-Oxohexadecanoyl-[acp] <=> (3R)-3-Hydroxypalmitoyl-[acyl-carrier protein]. (3R)-3-Hydroxypalmitoyl-[acyl-carrier protein] + NADP+ <=> 3-Oxohexadecanoyl-[acp] + NADPH + H+ (R04543, EC 1.1.1.100). Catalysed by 3-oxoacyl-[acyl-carrier protein] reductase: HEK616_50120, HEK616_53080, HEK616_06820, HEK616_65000, HEK616_74710, HEK616_16450, HEK616_16700, HEK616_18950, HEK616_24230, fabG_3, HEK616_39450, fabG_6, HEK616_58220.
  Hexadecanoic acid => Palmitoyl-CoA. ATP + Hexadecanoic acid + CoA <=> AMP + Palmitoyl-CoA + Diphosphate (R01280, EC 6.2.1.3). Catalysed by long-chain-fatty-acid---CoA ligase: HEK616_04960, HEK616_08520, HEK616_73080, HEK616_13650, HEK616_18470, HEK616_23170, HEK616_26730, HEK616_44870, HEK616_46540.
  Acyl-[acyl-carrier protein] + Malonyl-[acyl-carrier protein] => 3-Oxoacyl-[acyl-carrier protein]. Acyl-[acyl-carrier protein] + Malonyl-[acyl-carrier protein] <=> 3-Oxoacyl-[acyl-carrier protein] + CO2 + Acyl-carrier protein (R02768, EC 2.3.1.179). Catalysed by 3-oxoacyl-[acyl-carrier-protein] synthase II: fabF_1, HEK616_10860, HEK616_65030, HEK616_65050, fabF_5, fabF_2, fabF_3.
  3-Oxoacyl-[acyl-carrier protein] <=> (3R)-3-Hydroxyacyl-[acyl-carrier protein]. (3R)-3-Hydroxyacyl-[acyl-carrier protein] + NADP+ <=> 3-Oxoacyl-[acyl-carrier protein] + NADPH + H+ (R02767, EC 1.1.1.100). Catalysed by 3-oxoacyl-[acyl-carrier protein] reductase: HEK616_50120, HEK616_53080, HEK616_06820, HEK616_65000, HEK616_74710, HEK616_16450, HEK616_16700, HEK616_18950, HEK616_24230, fabG_3, HEK616_39450, fabG_6, HEK616_58220.
  Hexadecanoyl-[acp] + Malonyl-[acyl-carrier protein] => 3-Oxostearoyl-[acp]. Hexadecanoyl-[acp] + Malonyl-[acyl-carrier protein] <=> 3-Oxostearoyl-[acp] + Acyl-carrier protein + CO2 (R07762, EC 2.3.1.179). Catalysed by 3-oxoacyl-[acyl-carrier-protein] synthase II: fabF_1, HEK616_10860, HEK616_65030, HEK616_65050, fabF_5, fabF_2, fabF_3.
  3-Oxostearoyl-[acp] <=> (3R)-3-Hydroxyoctadecanoyl-[acyl-carrier protein]. 3-Oxostearoyl-[acp] + NADPH + H+ <=> (3R)-3-Hydroxyoctadecanoyl-[acyl-carrier protein] + NADP+ (R07763, EC 1.1.1.100). Catalysed by 3-oxoacyl-[acyl-carrier protein] reductase: HEK616_50120, HEK616_53080, HEK616_06820, HEK616_65000, HEK616_74710, HEK616_16450, HEK616_16700, HEK616_18950, HEK616_24230, fabG_3, HEK616_39450, fabG_6, HEK616_58220.
  Octadecanoyl-[acyl-carrier protein] => Oleoyl-[acyl-carrier protein]. Octadecanoyl-[acyl-carrier protein] + 2 Reduced ferredoxin + Oxygen + 2 H+ <=> Oleoyl-[acyl-carrier protein] + 2 Oxidized ferredoxin + 2 H2O (R03370, EC 1.14.19.2). Catalysed by acyl-[acyl-carrier protein] desaturase: HEK616_07500.
  Hexadecanoyl-[acp] => Hexadecenoyl-[acyl-carrier protein]. Hexadecanoyl-[acp] + 2 Reduced ferredoxin + Oxygen + 2 H+ <=> Hexadecenoyl-[acyl-carrier protein] + 2 Oxidized ferredoxin + 2 H2O (R08161, EC 1.14.19.2). Catalysed by acyl-[acyl-carrier protein] desaturase: HEK616_07500.
  Long-chain fatty acid => Long-chain acyl-CoA. ATP + Long-chain fatty acid + CoA <=> AMP + Diphosphate + Long-chain acyl-CoA (R00390, EC 6.2.1.3). Catalysed by long-chain-fatty-acid---CoA ligase: HEK616_04960, HEK616_08520, HEK616_73080, HEK616_13650, HEK616_18470, HEK616_23170, HEK616_26730, HEK616_44870, HEK616_46540.

## Other genes on the map
  acpP_1 (HEK616_02510): acyl carrier protein [K02078]
  acpP_2 (HEK616_10870): acyl carrier protein [K02078]
  HEK616_21190: acyl carrier protein [K02078]

## Compounds on the reference map, across all species
Acetyl-CoA; Malonyl-CoA; Palmitoyl-CoA; Acyl-[acyl-carrier protein]; Acyl-carrier protein; Hexadecanoic acid; Malonate; Long-chain fatty acid; 3-Oxoacyl-[acyl-carrier protein]; trans-2,3-Dehydroacyl-[acyl-carrier protein]; (9Z)-Octadecenoic acid; Oleoyl-[acyl-carrier protein]; Malonyl-[acyl-carrier protein]; (3R)-3-Hydroxyacyl-[acyl-carrier protein]; Octadecanoic acid; Decanoic acid; Dodecanoic acid; Long-chain acyl-CoA; Acetyl-[acyl-carrier protein]; Octadecanoyl-[acyl-carrier protein]; cis-Dec-3-enoyl-[acp]; But-2-enoyl-[acyl-carrier protein]; (3R)-3-Hydroxybutanoyl-[acyl-carrier protein]; (3R)-3-Hydroxydecanoyl-[acyl-carrier protein]; (3R)-3-Hydroxyoctanoyl-[acyl-carrier protein]; (3R)-3-Hydroxypalmitoyl-[acyl-carrier protein]; (3R)-3-Hydroxytetradecanoyl-[acyl-carrier protein]; Dodecanoyl-[acyl-carrier protein]; Acetoacetyl-[acp]; Butyryl-[acp]; 3-Oxohexanoyl-[acp]; (3R)-3-Hydroxyhexanoyl-[acyl-carrier protein]; trans-Hex-2-enoyl-[acp]; Hexanoyl-[acp]; 3-Oxooctanoyl-[acp]; trans-Oct-2-enoyl-[acp]; Octanoyl-[acp]; 3-Oxodecanoyl-[acp]; trans-Dec-2-enoyl-[acp]; Decanoyl-[acp]; 3-Oxododecanoyl-[acp]; (3R)-3-Hydroxydodecanoyl-[acyl-carrier protein]; trans-Dodec-2-enoyl-[acp]; 3-Oxotetradecanoyl-[acp]; trans-Tetradec-2-enoyl-[acp]; Tetradecanoyl-[acp]; 3-Oxohexadecanoyl-[acp]; trans-Hexadec-2-enoyl-[acp]; Hexadecanoyl-[acp]; Octanoic acid; Tetradecanoic acid; (9Z)-Hexadecenoic acid; 3-Oxostearoyl-[acp]; (3R)-3-Hydroxyoctadecanoyl-[acyl-carrier protein]; (2E)-Octadecenoyl-[acp]; Hexadecenoyl-[acyl-carrier protein]; Long-chain acyl-[acyl-carrier protein]; n-7 Unsaturated acyl-[acyl-carrier protein]

## Modules complete in this genome
  beta-Oxidation, acyl-CoA synthesis (M00086)

## Related pathways
  Citrate cycle (TCA cycle); Fatty acid degradation; beta-Alanine metabolism; Glycerolipid metabolism; Glycerophospholipid metabolism; Pyruvate metabolism; Lipoic acid metabolism
